Pyridoxal phosphate biosynthesis in Neochlamydia S13

Genome GCF_000648235.2 (Chlamydiota); 4 of 8 orthologous groups present.

- dxs, Deoxyxylulose-5-phosphate synthase (COG1154; EC 2.2.1.7): TY21_RS02910 (WP_042240687.1, 633 aa)
  D-glyceraldehyde 3-phosphate + pyruvate + H(+) = 1-deoxy-D-xylulose 5-phosphate + CO2
- pdxH, Pyridoxine/pyridoxamine 5'-phosphate oxidase (COG0259; EC 1.4.3.5): TY21_RS06775 (WP_042241985.1, 211 aa)
  (1) pyridoxamine 5'-phosphate + O2 + H2O = pyridoxal 5'-phosphate + H2O2 + NH4(+). (2) pyridoxine 5'-phosphate + O2 = pyridoxal 5'-phosphate + H2O2
- SNZ1, Pyridoxal 5'-phosphate synthase subunit PdxS (COG0214; EC 4.3.3.6): TY21_RS06885 (WP_039383328.1, 301 aa)
  aldehydo-D-ribose 5-phosphate + D-glyceraldehyde 3-phosphate + L-glutamine = pyridoxal 5'-phosphate + L-glutamate + phosphate + 3 H2O + H(+)
- SNZ2, Pyridoxal 5'-phosphate synthase subunit PdxT (glutamine amidotransferase) (COG0311; EC 4.3.3.6): TY21_RS06880 (WP_042241569.1, 192 aa)
  aldehydo-D-ribose 5-phosphate + D-glyceraldehyde 3-phosphate + L-glutamine = pyridoxal 5'-phosphate + L-glutamate + phosphate + 3 H2O + H(+)
Not found in this genome: PdxB (COG1052), pdxA (COG1995), pdxJ (COG0854), pdxK (COG2240)
